GRAMD1A: predicted functional interactions
Reactome functional interaction network. Organism: Homo sapiens.

GRAMD1A has a predicted functional interaction (classifier score) with GRAMD1B (0.94), TEX2 (0.89).